A KEGG organism pathway
Organism: Bacillus xiamenensis (Prokaryotes > Bacteria > Bacilli > Bacillus)
Genes are placed on KEGG's reference pathway by orthology. The organism may not use every step.

[Reaction sequence 1]
Step 1: D-Glyceraldehyde 3-phosphate + Pyruvate <=> 1-Deoxy-D-xylulose 5-phosphate. Pyruvate + D-Glyceraldehyde 3-phosphate <=> 1-Deoxy-D-xylulose 5-phosphate + CO2 (R05636, EC 2.2.1.7). Catalysed by 1-deoxy-D-xylulose-5-phosphate synthase: BK049_16130.
Step 2: 1-Deoxy-D-xylulose 5-phosphate => 2-C-Methyl-D-erythritol 4-phosphate. 2-C-Methyl-D-erythritol 4-phosphate + NADP+ <=> 1-Deoxy-D-xylulose 5-phosphate + NADPH + H+ (R05688, EC 1.1.1.267). Catalysed by 1-deoxy-D-xylulose-5-phosphate reductoisomerase: BK049_00305.
Step 3: 2-C-Methyl-D-erythritol 4-phosphate => 4-(Cytidine 5'-diphospho)-2-C-methyl-D-erythritol. 2-C-Methyl-D-erythritol 4-phosphate + CTP <=> 4-(Cytidine 5'-diphospho)-2-C-methyl-D-erythritol + Diphosphate (R05633, EC 2.7.7.60). Catalysed by 2-C-methyl-D-erythritol 4-phosphate cytidylyltransferase: BK049_07625.
Step 4: 4-(Cytidine 5'-diphospho)-2-C-methyl-D-erythritol => 2-Phospho-4-(cytidine 5'-diphospho)-2-C-methyl-D-erythritol. 4-(Cytidine 5'-diphospho)-2-C-methyl-D-erythritol + ATP <=> 2-Phospho-4-(cytidine 5'-diphospho)-2-C-methyl-D-erythritol + ADP (R05634, EC 2.7.1.148). Catalysed by 4-diphosphocytidyl-2-C-methyl-D-erythritol kinase: BK049_07930.
Step 5: 2-Phospho-4-(cytidine 5'-diphospho)-2-C-methyl-D-erythritol => 2-C-Methyl-D-erythritol 2,4-cyclodiphosphate. 2-Phospho-4-(cytidine 5'-diphospho)-2-C-methyl-D-erythritol <=> 2-C-Methyl-D-erythritol 2,4-cyclodiphosphate + CMP (R05637, EC 4.6.1.12). Catalysed by 2-C-methyl-D-erythritol 2,4-cyclodiphosphate synthase: BK049_07620.
Step 6: 2-C-Methyl-D-erythritol 2,4-cyclodiphosphate => 1-Hydroxy-2-methyl-2-butenyl 4-diphosphate. 2-C-Methyl-D-erythritol 2,4-cyclodiphosphate + 2 Reduced ferredoxin <=> 1-Hydroxy-2-methyl-2-butenyl 4-diphosphate + H2O + 2 Oxidized ferredoxin (R08689, EC 1.17.7.1). Catalysed by (E)-4-hydroxy-3-methylbut-2-enyl-diphosphate synthase: BK049_15755. Alternatively: 1-Hydroxy-2-methyl-2-butenyl 4-diphosphate + H2O + Oxidized flavodoxin <=> 2-C-Methyl-D-erythritol 2,4-cyclodiphosphate + Reduced flavodoxin (R10859, EC 1.17.7.3). Catalysed by (E)-4-hydroxy-3-methylbut-2-enyl-diphosphate synthase: BK049_15755.
Step 7: 1-Hydroxy-2-methyl-2-butenyl 4-diphosphate => Isopentenyl diphosphate. 1-Hydroxy-2-methyl-2-butenyl 4-diphosphate + 2 Reduced ferredoxin + 2 H+ <=> Isopentenyl diphosphate + 2 Oxidized ferredoxin + H2O (R05884, EC 1.17.7.4). Catalysed by 4-hydroxy-3-methylbut-2-en-1-yl diphosphate reductase: BK049_15695.
Step 8: Isopentenyl diphosphate <=> Dimethylallyl diphosphate (R01123, EC 5.3.3.2). Catalysed by isopentenyl-diphosphate Delta-isomerase: BK049_16830.

[Reaction sequence 2]
Step 1: Dimethylallyl diphosphate + Isopentenyl diphosphate => Geranyl diphosphate. Dimethylallyl diphosphate + Isopentenyl diphosphate <=> Diphosphate + Geranyl diphosphate (R01658, EC 2.5.1.1). Catalysed by geranylgeranyl diphosphate synthase, type II: BK049_16125.
Step 2: Geranyl diphosphate + Isopentenyl diphosphate => trans,trans-Farnesyl diphosphate. Geranyl diphosphate + Isopentenyl diphosphate <=> Diphosphate + trans,trans-Farnesyl diphosphate (R02003, EC 2.5.1.10). Catalysed by geranylgeranyl diphosphate synthase, type II: BK049_16125.
Step 3: trans,trans-Farnesyl diphosphate + Isopentenyl diphosphate => Geranylgeranyl diphosphate. trans,trans-Farnesyl diphosphate + Isopentenyl diphosphate <=> Diphosphate + Geranylgeranyl diphosphate (R02061, EC 2.5.1.29). Catalysed by geranylgeranyl diphosphate synthase, type II: BK049_16125.

[Further reactions]
- Acetyl-CoA <=> Acetoacetyl-CoA. 2 Acetyl-CoA <=> CoA + Acetoacetyl-CoA (R00238, EC 2.3.1.9). Catalysed by acetyl-CoA C-acetyltransferase: BK049_10070.
- 1-Hydroxy-2-methyl-2-butenyl 4-diphosphate => Dimethylallyl diphosphate. Dimethylallyl diphosphate + 2 Oxidized ferredoxin + H2O <=> 1-Hydroxy-2-methyl-2-butenyl 4-diphosphate + 2 Reduced ferredoxin + 2 H+ (R08210, EC 1.17.7.4). Catalysed by 4-hydroxy-3-methylbut-2-en-1-yl diphosphate reductase: BK049_15695.
- trans,trans-Farnesyl diphosphate => di-trans,poly-cis-Undecaprenyl diphosphate. trans,trans-Farnesyl diphosphate + 8 Isopentenyl diphosphate <=> di-trans,poly-cis-Undecaprenyl diphosphate + 8 Diphosphate (R06447, EC 2.5.1.31). Catalysed by undecaprenyl diphosphate synthase: BK049_00315.
- trans,trans-Farnesyl diphosphate => all-trans-Heptaprenyl diphosphate. trans,trans-Farnesyl diphosphate + 4 Isopentenyl diphosphate <=> all-trans-Heptaprenyl diphosphate + 4 Diphosphate (R09247, EC 2.5.1.30). Catalysed by heptaprenyl diphosphate synthase component 1: BK049_16895; heptaprenyl diphosphate synthase component 2: BK049_16905.
- S-Farnesyl protein => Protein C-terminal S-farnesyl-L-cysteine. S-Farnesyl protein + H2O <=> Protein C-terminal S-farnesyl-L-cysteine + Peptide (R09845, EC 3.4.24.84). Catalysed by STE24 endopeptidase: BK049_18280.

[Compounds on the reference map, across all species]
Pyruvate; Acetyl-CoA; D-Glyceraldehyde 3-phosphate; Isopentenyl diphosphate; Dimethylallyl diphosphate; Acetoacetyl-CoA; Geranyl diphosphate; Geranylgeranyl diphosphate; (S)-3-Hydroxy-3-methylglutaryl-CoA; (R)-Mevalonate; trans,trans-Farnesyl diphosphate; (R)-5-Phosphomevalonate; (2E,6E)-Farnesol; (R)-5-Diphosphomevalonate; all-trans-Hexaprenyl diphosphate; cis-1,4-Polyisoprene; 2-trans,6-trans-Farnesal; all-trans-Nonaprenyl diphosphate; all-trans-Octaprenyl diphosphate; all-trans-Heptaprenyl diphosphate; Protein C-terminal S-farnesyl-L-cysteine; di-trans,poly-cis-Undecaprenyl diphosphate; Protein C-terminal S-farnesyl-L-cysteine methyl ester; Phytyl diphosphate; ditrans,polycis-Polyprenyl diphosphate; Polyprenol; 2-C-Methyl-D-erythritol 4-phosphate; 4-(Cytidine 5'-diphospho)-2-C-methyl-D-erythritol; 2-Phospho-4-(cytidine 5'-diphospho)-2-C-methyl-D-erythritol; 1-Deoxy-D-xylulose 5-phosphate; 2-C-Methyl-D-erythritol 2,4-cyclodiphosphate; 1-Hydroxy-2-methyl-2-butenyl 4-diphosphate; Isoprene; 2-cis,6-trans-Farnesyl diphosphate; all-trans-Decaprenyl diphosphate; trans,octacis-Decaprenyl diphosphate; Farnesylcysteine; 2-cis,6-cis-Farnesyl diphosphate; tritrans,heptacis-Undecaprenyl diphosphate; trans,polycis-Polyprenyl diphosphate; S-Farnesyl protein; trans,trans-Farnesyl phosphate; Isopentenyl phosphate; (R)-Mevalonate 3-phosphate; (R)-Mevalonate 3,5-bisphosphate; trans-Anhydromevalonate 5-phosphate

This pathway is Terpenoid backbone biosynthesis - Bacillus xiamenensis.
KEGG pathway bxi00900
Class: Metabolism > Metabolism of terpenoids and polyketides

Terpenoids, also known as isoprenoids, are a large class of natural products consisting of isoprene (C5) units. There are two biosynthetic pathways, the mevalonate pathway and the non-mevalonate pathway or the MEP/DOXP pathway, for the terpenoid building blocks: isopentenyl diphosphate (IPP) and dimethylallyl diphosphate (DMAPP). The action of prenyltransferases then generates higher-order building blocks: geranyl diphosphate (GPP), farsenyl diphosphate (FPP), and geranylgeranyl diphosphate (GGPP), which are the precursors of monoterpenoids (C10), sesquiterpenoids (C15), and diterpenoids (C20), respectively. Condensation of these building blocks gives rise to the precursors of sterols (C30) and carotenoids (C40). The MEP/DOXP pathway is absent in higher animals and fungi, but in green plants the MEP/DOXP and mevalonate pathways co-exist in separate cellular compartments. The MEP/DOXP pathway, operating in the plastids, is responsible for the formation of essential oil monoterpenes and linalyl acetate, some sesquiterpenes, diterpenes, and carotenoids and phytol. The mevalonate pathway, operating in the cytosol, gives rise to triterpenes, sterols, and most sesquiterpenes.

[Modules complete in this genome]
- C10-C20 isoprenoid biosynthesis, bacteria (M00364)
- C5 isoprenoid biosynthesis, non-mevalonate pathway (M00096)

[Related pathways]
- Glycolysis / Gluconeogenesis; Ubiquinone and other terpenoid-quinone biosynthesis; Cysteine and methionine metabolism; Carotenoid biosynthesis
